L-cysteine biosynthesis in Pseudomonas abyssi

Class: Amino-acid biosynthesis. Proteins placed by automatic annotation (unreviewed entries).

Sub-pathway: L-cysteine from L-serine
Step 2 of 2: cysteine synthase (EC 2.5.1.47). Genes: cysK (CNQ84_10155, A0A2A3MI20), CNQ84_00935 (A0A2A3MN52), ASB58_11440 (A0A395R2Z4), ASB58_05430 (A0A395R9K5)
  O-acetyl-L-serine + hydrogen sulfide = L-cysteine + acetate [RHEA:14829]
